(S)-3-hydroxy-3-methylglutaryl-CoA degradation in Plenodomus tracheiphilus IPT5

Class: Metabolic intermediate metabolism. Proteins placed by automatic annotation (unreviewed entries).

Sub-pathway: acetoacetate from (S)-3-hydroxy-3-methylglutaryl-CoA
Step 1 of 1: hydroxymethylglutaryl-CoA lyase (EC 4.1.3.4). Genes: T440DRAFT_471273 (A0A6A7AY82), T440DRAFT_387063 (A0A6A7BI21)
  (3S)-3-hydroxy-3-methylglutaryl-CoA = acetoacetate + acetyl-CoA [RHEA:24404]
